Organism: Mycolicibacterium canariasense. Proteins placed by automatic annotation (unreviewed entries).

Sub-pathway: GMP from XMP (L-Gln route)
Step 1 of 1: GMP synthase (glutamine-hydrolyzing) (EC 6.3.5.2). Genes: guaA (RMCC_6169, A0A100WJT0)
  XMP + L-glutamine + ATP + H2O = GMP + L-glutamate + AMP + diphosphate + 2 H(+) [RHEA:11680]

Pathway: GMP biosynthesis (purine metabolism) in Mycolicibacterium canariasense.
